(S)-allantoin degradation in Tistrella mobilis KA081020-065

Class: Nitrogen metabolism. Proteins placed by automatic annotation (unreviewed entries).

Sub-pathway: (S)-ureidoglycolate from allantoate (aminidohydrolase route)
Step 1 of 1: allantoicase (EC 3.5.3.4). Genes: alc1 (TMO_c0466, I3TWD8)
  allantoate + H2O = (S)-ureidoglycolate + urea [RHEA:11016]
